Purine biosynthesis in Salinicola tamaricis F01

Genome GCF_003006155.1 (Gammaproteobacteria); 11 of 20 orthologous groups present.

- PurF, Glutamine phosphoribosylpyrophosphate amidotransferase (COG0034; EC 2.4.2.14): CN538_RS15005 (WP_106419958.1, 509 aa)
- PurN, Folate-dependent phosphoribosylglycinamide formyltransferase (COG0299; EC 2.1.2.2): CN538_RS18430 (WP_106420363.1, 248 aa)
- PurU, Formyltetrahydrofolate hydrolase (COG0788; EC 3.5.1.10): CN538_RS00985 (WP_106418258.1, 288 aa)
- PurK, Phosphoribosylaminoimidazole carboxylase (NCAIR synthetase) (COG0026; EC 6.3.4.18): CN538_RS12925 (WP_106419690.1, 363 aa)
- PurE, Phosphoribosylcarboxyaminoimidazole (NCAIR) mutase (COG0041; EC 5.4.99.18): CN538_RS23035 (WP_242495090.1, 41 aa)
- PurC, Phosphoribosylaminoimidazole-succinocarboxamide (SAICAR) synthase (COG0152; EC 6.3.2.6): CN538_RS09855 (WP_106419311.1, 237 aa)
- PurB, Adenylosuccinate lyase (COG0015; EC 4.3.2.2): CN538_RS14235 (WP_106419860.1, 457 aa), CN538_RS20275 (WP_164999535.1, 116 aa), CN538_RS20280 (WP_164999536.1, 337 aa), CN538_RS21925 (WP_242495850.1, 152 aa)
- PurA, Adenylosuccinate synthase (COG0104; EC 6.3.4.4): CN538_RS13935 (WP_106419829.1, 430 aa)
- GuaB, IMP dehydrogenase/GMP reductase (COG0516; EC 1.1.1.205): CN538_RS11610 (WP_106419524.1, 489 aa)
- GuaA1, GMP synthase, glutamine amidotransferase domain (COG0518; EC 6.3.5.2): CN538_RS04990 (WP_106420556.1, 214 aa), CN538_RS10015 (WP_106419332.1, 240 aa), CN538_RS11615 (WP_106419525.1, 524 aa)
- GuaA2, GMP synthase, PP-ATPase domain/subunit (COG0519; EC 6.3.5.2): CN538_RS11615 (WP_106419525.1, 524 aa)
Not found in this genome: PurD (COG0151), PurT (COG0027), PurL1 (COG0046), PurL2 (COG0047), PurS (COG1828), PurM (COG0150), PurH (COG0138), PurP (COG1759), PurO (COG3363)
